Heparin biosynthesis in Passerina amoena

Class: Glycan metabolism. Proteins placed by automatic annotation (unreviewed entries).

Member: heparosan-N-sulfate-glucuronate 5-epimerase (EC 5.1.3.17). Genes: Glce (PASAMO_R01317, A0A852DKX0)
  [heparosan-N-sulfate](n) = [heparan-N-sulfate](n) [RHEA:20197]
Member: [heparan sulfate]-glucosamine N-sulfotransferase (EC 2.8.2.8). Genes: Ndst1 (PASAMO_R03569, A0A852DHM0)
  alpha-D-glucosaminyl-[heparan sulfate](n) + 3'-phosphoadenylyl sulfate = N-sulfo-alpha-D-glucosaminyl-[heparan sulfate](n) + adenosine 3',5'-bisphosphate + 2 H(+) [RHEA:21980]
Other members. Genes: Ndst2 (PASAMO_R12699, A0A852CZU7)
